Tetrahydrofolate biosynthesis in Pacificitalea manganoxidans

Class: Cofactor biosynthesis. Proteins placed by automatic annotation (unreviewed entries).

Sub-pathway: 7,8-dihydrofolate from 2-amino-4-hydroxy-6-hydroxymethyl-7,8-dihydropteridine diphosphate and 4-aminobenzoate
Step 2 of 2: tetrahydrofolate synthase (EC 6.3.2.17); dihydrofolate synthase (EC 6.3.2.12). Genes: CBW24_14690 (A0A291M2J8)
  (6S)-5,6,7,8-tetrahydrofolyl-(gamma-L-Glu)(n) + L-glutamate + ATP = (6S)-5,6,7,8-tetrahydrofolyl-(gamma-L-Glu)(n+1) + ADP + phosphate + H(+) [RHEA:10580]
  7,8-dihydropteroate + L-glutamate + ATP = 7,8-dihydrofolate + ADP + phosphate + H(+) [RHEA:23584]
  (6R)-5,10-methylenetetrahydrofolyl-(gamma-L-Glu)(n) + L-glutamate + ATP = (6R)-5,10-methylenetetrahydrofolyl-(gamma-L-Glu)(n+1) + ADP + phosphate + H(+) [RHEA:51912]
  10-formyltetrahydrofolyl-(gamma-L-Glu)(n) + L-glutamate + ATP = 10-formyltetrahydrofolyl-(gamma-L-Glu)(n+1) + ADP + phosphate + H(+) [RHEA:51904]

Not placed at a step:
Other members. Genes: CBW24_01870 (A0A291LW03)
